Organism: Solanum tuberosum
Source: PlantRegMap
Method: promoter scan with the factor's binding motif, no further support

Genes with the motif in their promoter (379):
CHS1A, PGSC0003DMG400000060, PGSC0003DMG400000063, PGSC0003DMG400000088, PGSC0003DMG400000185, PGSC0003DMG400000420, PGSC0003DMG400000431, PGSC0003DMG400000592, PGSC0003DMG400000619, PGSC0003DMG400000663, PGSC0003DMG400000791, PGSC0003DMG400000862, PGSC0003DMG400000865, PGSC0003DMG400001079, PGSC0003DMG400001086, PGSC0003DMG400001119, PGSC0003DMG400001189, PGSC0003DMG400001263, PGSC0003DMG400001519, PGSC0003DMG400001579, PGSC0003DMG400001594, PGSC0003DMG400001660, PGSC0003DMG400001715, PGSC0003DMG400001767, PGSC0003DMG400001864,
PGSC0003DMG400001885, PGSC0003DMG400001888, PGSC0003DMG400002049, PGSC0003DMG400002261, PGSC0003DMG400002461, PGSC0003DMG400002488, PGSC0003DMG400002518, PGSC0003DMG400002539, PGSC0003DMG400002574, PGSC0003DMG400002622, PGSC0003DMG400002766, PGSC0003DMG400002799, PGSC0003DMG400003035, PGSC0003DMG400003432, PGSC0003DMG400003561, PGSC0003DMG400003731, PGSC0003DMG400003753, PGSC0003DMG400004083, PGSC0003DMG400004576, PGSC0003DMG400004639, PGSC0003DMG400004705, PGSC0003DMG400004919, PGSC0003DMG400004926, PGSC0003DMG400005016, PGSC0003DMG400005052,
PGSC0003DMG400005419, PGSC0003DMG400005464, PGSC0003DMG400005676, PGSC0003DMG400005737, PGSC0003DMG400005789, PGSC0003DMG400006089, PGSC0003DMG400006152, PGSC0003DMG400006226, PGSC0003DMG400006247, PGSC0003DMG400006859, PGSC0003DMG400007068, PGSC0003DMG400007071, PGSC0003DMG400007359, PGSC0003DMG400007702, PGSC0003DMG400007867, PGSC0003DMG400007875, PGSC0003DMG400007904, PGSC0003DMG400008405, PGSC0003DMG400008413, PGSC0003DMG400008521, PGSC0003DMG400008532, PGSC0003DMG400008616, PGSC0003DMG400008639, PGSC0003DMG400008660, PGSC0003DMG400008708,
PGSC0003DMG400008925, PGSC0003DMG400009082, PGSC0003DMG400009191, PGSC0003DMG400009384, PGSC0003DMG400009417, PGSC0003DMG400009432, PGSC0003DMG400009611, PGSC0003DMG400010135, PGSC0003DMG400010170, PGSC0003DMG400010472, PGSC0003DMG400010578, PGSC0003DMG400011033, PGSC0003DMG400011101, PGSC0003DMG400011187, PGSC0003DMG400011439, PGSC0003DMG400011542, PGSC0003DMG400011724, PGSC0003DMG400011846, PGSC0003DMG400012254, PGSC0003DMG400012402, PGSC0003DMG400012440, PGSC0003DMG400012555, PGSC0003DMG400012568, PGSC0003DMG400012625, PGSC0003DMG400012831,
PGSC0003DMG400012878, PGSC0003DMG400013068, PGSC0003DMG400013259, PGSC0003DMG400013412, PGSC0003DMG400013413, PGSC0003DMG400013414, PGSC0003DMG400013526, PGSC0003DMG400013679, PGSC0003DMG400013911, PGSC0003DMG400014137, PGSC0003DMG400014178, PGSC0003DMG400014195, PGSC0003DMG400014220, PGSC0003DMG400014440, PGSC0003DMG400014471, PGSC0003DMG400014489, PGSC0003DMG400014513, PGSC0003DMG400014535, PGSC0003DMG400014723, PGSC0003DMG400014727, PGSC0003DMG400014954, PGSC0003DMG400015021, PGSC0003DMG400015048, PGSC0003DMG400015062, PGSC0003DMG400015226,
PGSC0003DMG400015246, PGSC0003DMG400015372, PGSC0003DMG400015426, PGSC0003DMG400015456, PGSC0003DMG400015608, PGSC0003DMG400015690, PGSC0003DMG400015943, PGSC0003DMG400016513, PGSC0003DMG400016540, PGSC0003DMG400016541, PGSC0003DMG400016542, PGSC0003DMG400016651, PGSC0003DMG400016669, PGSC0003DMG400016776, PGSC0003DMG400017171, PGSC0003DMG400017570, PGSC0003DMG400017788, PGSC0003DMG400018084, PGSC0003DMG400018104, PGSC0003DMG400018166, PGSC0003DMG400018283, PGSC0003DMG400018284, PGSC0003DMG400018678, PGSC0003DMG400018768, PGSC0003DMG400018844,
PGSC0003DMG400018987, PGSC0003DMG400019141, PGSC0003DMG400019245, PGSC0003DMG400019671, PGSC0003DMG400019734, PGSC0003DMG400019741, PGSC0003DMG400019952, PGSC0003DMG400020073, PGSC0003DMG400020167, PGSC0003DMG400020272, PGSC0003DMG400020401, PGSC0003DMG400020609, PGSC0003DMG400020672, PGSC0003DMG400020673, PGSC0003DMG400020677, PGSC0003DMG400020687, PGSC0003DMG400020752, PGSC0003DMG400020869, PGSC0003DMG400021105, PGSC0003DMG400021107, PGSC0003DMG400021210, PGSC0003DMG400021315, PGSC0003DMG400021384, PGSC0003DMG400021439, PGSC0003DMG400021507,
PGSC0003DMG400021530, PGSC0003DMG400021627, PGSC0003DMG400021736, PGSC0003DMG400021925, PGSC0003DMG400021957, PGSC0003DMG400022061, PGSC0003DMG400022163, PGSC0003DMG400022206, PGSC0003DMG400022234, PGSC0003DMG400022297, PGSC0003DMG400022373, PGSC0003DMG400022451, PGSC0003DMG400022714, PGSC0003DMG400023169, PGSC0003DMG400023441, PGSC0003DMG400023669, PGSC0003DMG400023838, PGSC0003DMG400023946, PGSC0003DMG400023988, PGSC0003DMG400024057, PGSC0003DMG400024109, PGSC0003DMG400024260, PGSC0003DMG400024326, PGSC0003DMG400024401, PGSC0003DMG400024633,
PGSC0003DMG400024710, PGSC0003DMG400024720, PGSC0003DMG400024922, PGSC0003DMG400025095, PGSC0003DMG400025143, PGSC0003DMG400025149, PGSC0003DMG400025219, PGSC0003DMG400025320, PGSC0003DMG400025333, PGSC0003DMG400025461, PGSC0003DMG400025515, PGSC0003DMG400026142, PGSC0003DMG400026275, PGSC0003DMG400026560, PGSC0003DMG400026629, PGSC0003DMG400026641, PGSC0003DMG400026830, PGSC0003DMG400026956, PGSC0003DMG400027287, PGSC0003DMG400027598, PGSC0003DMG400027692, PGSC0003DMG400027726, PGSC0003DMG400027803, PGSC0003DMG400028072, PGSC0003DMG400028095,
PGSC0003DMG400028103, PGSC0003DMG400028124, PGSC0003DMG400028482, PGSC0003DMG400028670, PGSC0003DMG400028677, PGSC0003DMG400028771, PGSC0003DMG400029165, PGSC0003DMG400029195, PGSC0003DMG400029499, PGSC0003DMG400029553, PGSC0003DMG400029741, PGSC0003DMG400029801, PGSC0003DMG400029879, PGSC0003DMG400030221, PGSC0003DMG400030274, PGSC0003DMG400030332, PGSC0003DMG400030352, PGSC0003DMG400030395, PGSC0003DMG400030417, PGSC0003DMG400030551, PGSC0003DMG400030806, PGSC0003DMG400030870, PGSC0003DMG400030890, PGSC0003DMG400030929, PGSC0003DMG400030957,
PGSC0003DMG400030959, PGSC0003DMG400031080, PGSC0003DMG400031278, PGSC0003DMG400031290, PGSC0003DMG400031293, PGSC0003DMG400031749, PGSC0003DMG400031815, PGSC0003DMG400032112, PGSC0003DMG400032561, PGSC0003DMG400033043, PGSC0003DMG400033089, PGSC0003DMG400033131, PGSC0003DMG400033873, PGSC0003DMG400034115, PGSC0003DMG400034737, PGSC0003DMG400035068, PGSC0003DMG400035669, PGSC0003DMG400035680, PGSC0003DMG400035765, PGSC0003DMG400035784, PGSC0003DMG400036090, PGSC0003DMG400036386, PGSC0003DMG400036433, PGSC0003DMG400036444, PGSC0003DMG400036719,
PGSC0003DMG400036922, PGSC0003DMG400037068, PGSC0003DMG400037076, PGSC0003DMG400037146, PGSC0003DMG400037309, PGSC0003DMG400037473, PGSC0003DMG400037568, PGSC0003DMG400037856, PGSC0003DMG400037892, PGSC0003DMG400038046, PGSC0003DMG400038094, PGSC0003DMG400038178, PGSC0003DMG400038366, PGSC0003DMG400038646, PGSC0003DMG400038819, PGSC0003DMG400039014, PGSC0003DMG400039122, PGSC0003DMG400039358, PGSC0003DMG400039741, PGSC0003DMG400039787, PGSC0003DMG400039788, PGSC0003DMG400039842, PGSC0003DMG400039928, PGSC0003DMG400040141, PGSC0003DMG400040357,
PGSC0003DMG400040503, PGSC0003DMG400040547, PGSC0003DMG400040729, PGSC0003DMG400040774, PGSC0003DMG400040823, PGSC0003DMG400040947, PGSC0003DMG400041009, PGSC0003DMG400041052, PGSC0003DMG400041334, PGSC0003DMG400041468, PGSC0003DMG400041650, PGSC0003DMG400041651, PGSC0003DMG400042039, PGSC0003DMG400042105, PGSC0003DMG400042287, PGSC0003DMG400042310, PGSC0003DMG400042337, PGSC0003DMG400042468, PGSC0003DMG400042682, PGSC0003DMG400042705, PGSC0003DMG400043021, PGSC0003DMG400043044, PGSC0003DMG400043220, PGSC0003DMG400043564, PGSC0003DMG400043778,
PGSC0003DMG400043936, PGSC0003DMG400043984, PGSC0003DMG400044608, PGSC0003DMG400044637, PGSC0003DMG400044980, PGSC0003DMG400045080, PGSC0003DMG400045592, PGSC0003DMG400045766, PGSC0003DMG400046048, PGSC0003DMG400046348, PGSC0003DMG400046602, PGSC0003DMG400046755, PGSC0003DMG400047006, PGSC0003DMG400047276, PGSC0003DMG401000018, PGSC0003DMG401001040, PGSC0003DMG401005337, PGSC0003DMG401005708, PGSC0003DMG401006689, PGSC0003DMG401009595, PGSC0003DMG401020453, PGSC0003DMG401020664, PGSC0003DMG401023640, PGSC0003DMG401024549, PGSC0003DMG401027860,
PGSC0003DMG401028457, PGSC0003DMG401030137, PGSC0003DMG402000895, PGSC0003DMG402002516, PGSC0003DMG402002635, PGSC0003DMG402002685, PGSC0003DMG402005711, PGSC0003DMG402006194, PGSC0003DMG402006315, PGSC0003DMG402008903, PGSC0003DMG402008965, PGSC0003DMG402010803, PGSC0003DMG402011001, PGSC0003DMG402011367, PGSC0003DMG402014864, PGSC0003DMG402015043, PGSC0003DMG402017288, PGSC0003DMG402017380, PGSC0003DMG402017962, PGSC0003DMG402022475, PGSC0003DMG402026984, PGSC0003DMG402027033, PGSC0003DMG402027913, PGSC0003DMG402028457, PGSC0003DMG402030920,
PGSC0003DMG402031202, PGSC0003DMG403002701, PGSC0003DMG403006826, PGSC0003DMG404009662

Regulon: PGSC0003DMG400011133 targets
